LPS core biosynthesis in Mariniblastus fucicola

Class: Bacterial outer membrane biogenesis. Proteins placed by automatic annotation (unreviewed entries).

Member: lipid IVA 3-deoxy-D-manno-octulosonic acid transferase (EC 2.4.99.12). Genes: waaA (MFFC18_38200, A0A5B9PFE0)
  lipid IVA (E. coli) + CMP-3-deoxy-beta-D-manno-octulosonate = alpha-Kdo-(2->6)-lipid IVA (E. coli) + CMP + H(+) [RHEA:28066]
